AGORA2 Citrobacter amalonaticus FDAARGOS 166: Ascorbate and aldarate metabolism
Organism: Citrobacter amalonaticus FDAARGOS 166
5 reactions and 3 genes.

1. galactarate dehydratase (GALCTD), EC 4.2.1.42
   D-Galactarate -> 5-Dehydro-4-deoxy-D-glucarate + Water  (cytosol)
   Genes: Citrobacter_amalonaticus_FDAARGOS_166__.RAST.CDS.2349
   MetaNetX MNXR2498

2. 5-dehydro-4-deoxyglucarate aldolase (GLCRAL), EC 4.1.2.20
   5-Dehydro-4-deoxy-D-glucarate -> 2-Hydroxy-3-oxopropanoate + Pyruvate  (cytosol)
   Genes: Citrobacter_amalonaticus_FDAARGOS_166__.RAST.CDS.2351
   MetaNetX MNXR2674

3. 2-dehydro-3-deoxyglucarate aldolase (EC 4.1.2.20) (2DH3DGLCA)
   2-Hydroxy-3-oxopropanoate + Pyruvate <-> 2-Dehydro-3-deoxy-D-glucarate  (cytosol)
   Genes: Citrobacter_amalonaticus_FDAARGOS_166__.RAST.CDS.2351
   MetaNetX MNXR6097

4. glucarate dehydratase (GLCRD), EC 4.2.1.40
   D-glucarate(2-) -> 5-Dehydro-4-deoxy-D-glucarate + Water  (cytosol)
   Genes: Citrobacter_amalonaticus_FDAARGOS_166__.RAST.CDS.751
   MetaNetX MNXR2675

5. D-glucarate hydro-lyase (GLCRHL), EC 4.2.1.40
   D-glucarate(2-) -> 2-Dehydro-3-deoxy-D-glucarate + Water  (cytosol)
   Genes: Citrobacter_amalonaticus_FDAARGOS_166__.RAST.CDS.751
   MetaNetX MNXR17798

Genes: Citrobacter_amalonaticus_FDAARGOS_166__.RAST.CDS.2351, Citrobacter_amalonaticus_FDAARGOS_166__.RAST.CDS.2349, Citrobacter_amalonaticus_FDAARGOS_166__.RAST.CDS.751